Carbohydrate-active enzymes of one genome, by CAZy family (locus or protein name [GenBank protein]).
Glycoside Hydrolases (GH) in 29 proteins; GlycosylTransferases (GT) in 107 proteins; Polysaccharide Lyases (PL) in 1 proteins; Carbohydrate Esterases (CE) in 5 proteins; Carbohydrate-Binding Modules (CBM) in 6 proteins

GH3
  ACQFX9_21630 (NagZ) [XTB90531.1]
GH13
  ACQFX9_02660 [XTB92596.1]
  ACQFX9_27240 [XTB91574.1]
  ACQFX9_27695 [XTB91658.1]
GH13+CBM20
  ACQFX9_15820 [XTB89474.1]
GH23
  ACQFX9_29880 [XTB92063.1]
GH24
  ACQFX9_01775 [XTB92426.1]
GH38
  ACQFX9_23860 [XTB90945.1]
GH57
  ACQFX9_01325 [XTB92343.1]
  ACQFX9_28870 [XTB91882.1]
  ACQFX9_21050 [XTB90428.1]
GH65
  ACQFX9_28135 (PgmB) [XTB91740.1]
GH73
  ACQFX9_21300 [XTB90473.1]
GH74
  ACQFX9_10870 [XTB94095.1]
GH77
  ACQFX9_03955 (MalQ) [XTB92831.1]
GH100
  ACQFX9_19545 [XTB90153.1]
GH102
  ACQFX9_24255 (MltA) [XTB91022.1]
  ACQFX9_11725 (MltA) [XTB94257.1]
GH104
  ACQFX9_07075 [XTB94961.1]
GH116
  ACQFX9_23730 [XTB90922.1]
GH133
  ACQFX9_01665 [XTB92405.1]
  ACQFX9_06035 [XTB93217.1]
GH176
  ACQFX9_10460 [XTB94026.1]
  ACQFX9_17055 [XTB89690.1]
GHnc
  ACQFX9_07225 (TftA) [XTB93431.1]
  ACQFX9_12735 [XTB94450.1]
GT2
  ACQFX9_14495 [XTB94768.1]
  ACQFX9_10800 [XTB94083.1]
  ACQFX9_02055 [XTB92481.1]
  ACQFX9_02555 [XTB92576.1]
  ACQFX9_03770 [XTB92797.1]
  ACQFX9_09015 [XTB93760.1]
  ACQFX9_11120 [XTB94139.1]
  ACQFX9_14515 [XTB94772.1]
  ACQFX9_22740 [XTB90738.1]
  ACQFX9_14505 [XTB94770.1]
  ACQFX9_23100 [XTB90802.1]
  ACQFX9_06790 [XTB93355.1]
  ACQFX9_13635 [XTB94612.1]
  ACQFX9_27585 (HpsN) [XTB91637.1]
  ACQFX9_14555 [XTB94779.1]
  ACQFX9_14485 [XTB95035.1]
  ACQFX9_02905 [XTB92637.1]
  ACQFX9_02215 (CruG) [XTB92512.1]
  ACQFX9_10165 [XTB93970.1]
  ACQFX9_02925 (HpsE) [XTB92641.1]
  ACQFX9_19745 [XTB90192.1]
  ACQFX9_06805 [XTB93358.1]
  ACQFX9_10240 [XTB93984.1]
  ACQFX9_10820 [XTB94087.1]
  ACQFX9_11865 [XTB94284.1]
  ACQFX9_14510 [XTB94771.1]
  ACQFX9_14500 [XTB94769.1]
  ACQFX9_27090 [XTB91544.1]
  ACQFX9_00375 [XTB92174.1]
  ACQFX9_15850 [XTB89479.1]
  ACQFX9_06810 [XTB93359.1]
  ACQFX9_18800 [XTB90015.1]
  ACQFX9_10885 [XTB94098.1]
  ACQFX9_20320 [XTB90298.1]
  ACQFX9_19400 [XTB90126.1]
GT4
  ACQFX9_03370 [XTB92724.1]
  ACQFX9_03510 [XTB92750.1]
  ACQFX9_02280 [XTB92524.1]
  ACQFX9_14535 [XTB94776.1]
  ACQFX9_10225 [XTB93981.1]
  ACQFX9_19955 [XTB90230.1]
  ACQFX9_19970 [XTB90233.1]
  ACQFX9_07610 [XTB93502.1]
  ACQFX9_28130 [XTB91739.1]
  ACQFX9_09010 [XTB93759.1]
  ACQFX9_10835 [XTB94090.1]
  ACQFX9_02860 [XTB92630.1]
  ACQFX9_15605 [XTB89434.1]
  ACQFX9_08870 [XTB93734.1]
  ACQFX9_27595 (HpsP) [XTB91639.1]
  ACQFX9_09460 [XTB93845.1]
  ACQFX9_19965 [XTB90232.1]
  ACQFX9_06785 [XTB93354.1]
  ACQFX9_14910 [XTB94840.1]
  ACQFX9_27590 (HpsO) [XTB91638.1]
  ACQFX9_07730 [XTB93524.1]
  ACQFX9_24470 [XTB91064.1]
  ACQFX9_05800 [XTB93174.1]
  ACQFX9_08865 [XTB93733.1]
  ACQFX9_08990 [XTB93755.1]
  ACQFX9_29735 [XTB92035.1]
  ACQFX9_15175 [XTB94890.1]
  ACQFX9_15180 [XTB94891.1]
  ACQFX9_22060 [XTB90611.1]
  ACQFX9_15780 [XTB89467.1]
  ACQFX9_21470 [XTB90502.1]
  ACQFX9_08995 [XTB93756.1]
  ACQFX9_10235 [XTB93983.1]
  ACQFX9_02965 [XTB92647.1]
  ACQFX9_10805 [XTB94084.1]
  ACQFX9_02285 [XTB94909.1]
  ACQFX9_02075 [XTB92485.1]
  ACQFX9_03245 [XTB92700.1]
  ACQFX9_24070 [XTB90987.1]
  ACQFX9_14490 [XTB94767.1]
  ACQFX9_08215 [XTB93613.1]
GT4+GT4
  ACQFX9_08860 [XTB93732.1]
GT5
  ACQFX9_04875 (GlgA) [XTB93001.1]
  ACQFX9_04840 (GlgA) [XTB92994.1]
GT9
  ACQFX9_01960 [XTB92462.1]
GT14
  ACQFX9_27710 [XTB91660.1]
GT19
  ACQFX9_03550 (LpxB) [XTB92758.1]
GT21
  ACQFX9_23725 (HpnI) [XTB90921.1]
GT26
  ACQFX9_10785 [XTB94080.1]
  ACQFX9_04230 [XTB92882.1]
GT28
  ACQFX9_06765 (MurG) [XTB93350.1]
GT35
  ACQFX9_23365 (GlgP) [XTB90852.1]
GT39
  ACQFX9_17015 [XTB89683.1]
GT41
  ACQFX9_15600 [XTB89433.1]
  ACQFX9_15590 [XTB95048.1]
GT51
  ACQFX9_25125 [XTB91183.1]
  ACQFX9_23340 (PbpC) [XTB95129.1]
  ACQFX9_04990 [XTB93024.1]
  ACQFX9_01510 [XTB92377.1]
GT83
  ACQFX9_05350 [XTB93092.1]
  ACQFX9_12775 [XTB94458.1]
GT94
  ACQFX9_02960 [XTB92646.1]
GT119
  ACQFX9_05045 (RodA) [XTB93034.1]
  ACQFX9_02255 [XTB92519.1]
GT121
  ACQFX9_27820 [XTB91682.1]
GTnc
  ACQFX9_10865 [XTB94094.1]
  ACQFX9_02065 [XTB92483.1]
  ACQFX9_10220 [XTB93980.1]
  ACQFX9_13640 [XTB94613.1]
  ACQFX9_29800 [XTB92048.1]
  ACQFX9_02460 [XTB92558.1]
  ACQFX9_02070 [XTB92484.1]
PLnc
  ACQFX9_03270 [XTB92705.1]
CE4
  ACQFX9_23925 [XTB90958.1]
  ACQFX9_02440 [XTB92554.1]
CE9
  ACQFX9_05720 (NagA) [XTB93159.1]
CE11
  ACQFX9_03535 (LpxC) [XTB92755.1]
CE14
  ACQFX9_19960 [XTB90231.1]
CBM48+GH13
  ACQFX9_01435 (GlgB) [XTB92362.1]
  ACQFX9_16945 [XTB89670.1]
  ACQFX9_27545 [XTB91631.1]
CBM50
  ACQFX9_01935 [XTB92457.1]
  ACQFX9_01050 [XTB92295.1]

Name of this entry: Aliinostoc sp. HNIBRCY26.